Pathway: Mycolic acid biosynthesis - Pseudorhizobium flavum
KEGG pathway rfv00074
Organism: Pseudorhizobium flavum (Prokaryotes > Bacteria > Alphaproteobacteria > Pseudorhizobium)
Derived from the reference map by orthology, which does not show that the pathway is active here.
Only part of this genome's gene assignments is listed here.
Class: Metabolism > Lipid metabolism

[Reactions]
* Malonyl-CoA + Acyl-carrier protein => Malonyl-[acyl-carrier protein]. Malonyl-CoA + Acyl-carrier protein <=> CoA + Malonyl-[acyl-carrier protein] (R01626, EC 2.3.1.39). Catalysed by [acyl-carrier-protein] S-malonyltransferase: RFYW14_01292.
* Apo-[acyl-carrier protein] => Acyl-carrier protein. CoA + Apo-[acyl-carrier protein] <=> Adenosine 3',5'-bisphosphate + Acyl-carrier protein (R01625, EC 2.7.8.7). Catalysed by holo-[acyl-carrier protein] synthase: RFYW14_01230.
